Organism: Panicum hallii
Source: MapMan bin assignment (PLAZA 5.0)

Genes assigned to this bin (1):
- Pahal.2G132700

MapMan bin: Cellular respiration > oxidative phosphorylation > NADH dehydrogenase complex > non-core modules > component P2
Identifier: 2.4.1.4.9
Parent bin: Cellular respiration > oxidative phosphorylation > NADH dehydrogenase complex > non-core modules
